MapMan bin: Carbohydrate metabolism > oxidative pentose phosphate pathway
Species: Gossypium hirsutum
Database: MapMan bin assignment (PLAZA 5.0)
Identifier: 3.9
Parent bin: Carbohydrate metabolism
Child terms with annotated genes: Carbohydrate metabolism > oxidative pentose phosphate pathway > oxidative phase (29); Carbohydrate metabolism > oxidative pentose phosphate pathway > non-oxidative phase (22)

Carbohydrate metabolism > oxidative pentose phosphate pathway > oxidative phase (29):
- Gohir.A03G105200
- Gohir.A05G341600
- Gohir.D12G248100
- Gohir.A07G225800
- Gohir.A08G052200
- Gohir.A13G084298
- Gohir.D06G042200
- Gohir.D02G172300
- Gohir.D08G061800
- Gohir.D07G233000
- Gohir.D11G156300
- Gohir.D02G130500
- Gohir.A03G149400
- Gohir.A04G144950
- Gohir.A09G033500
- Gohir.D11G285000
- Gohir.A11G149300
- Gohir.A12G231700
- Gohir.D07G185100
- Gohir.A12G247400
- Gohir.D09G033700
- Gohir.D12G235450
- Gohir.A11G274800
- Gohir.D13G083400
- Gohir.A07G178100
- Gohir.D04G079700
- Gohir.A06G041300
- Gohir.D01G020700
- Gohir.A01G022700

Carbohydrate metabolism > oxidative pentose phosphate pathway > non-oxidative phase (22):
- Gohir.A01G153700
- Gohir.A03G123200
- Gohir.A04G101700
- Gohir.A07G146400
- Gohir.A07G226900
- Gohir.A08G214500
- Gohir.A10G159500
- Gohir.A11G080100
- Gohir.A11G253800
- Gohir.A12G101400
- Gohir.A12G150100
- Gohir.D01G100100
- Gohir.D02G145800
- Gohir.D04G140900
- Gohir.D07G152500
- Gohir.D07G234100
- Gohir.D08G231700
- Gohir.D10G084500
- Gohir.D11G084800
- Gohir.D11G263700
- Gohir.D12G104400
- Gohir.D12G153700
